Photosystem II in Pseudoclostridium thermosuccinogenes DSM 5807

Genome GCF_002896855.1 (Clostridia); 1 of 26 orthologous groups present.

- PsbP, Photosystem II reaction center protein P, PsbP (COG5730): CDO33_RS06680 (WP_103080553.1, 231 aa)
Not found in this genome: PsbA (COG5716), PsbB (COG5717), PsbC (COG5718), PsbD (COG5719), PsbE (COG5720), PsbF (COG5721), PsbH (COG5722), PsbI (COG5723), PsbJ (COG5724), PsbK (COG5725), PsbL (COG5726), PsbM (COG5727), PsbN (COG5728), PsbO (COG5729), PsbT (COG5731), PsbW (COG5732), PsbX (COG5733), PsbY (COG5734), PsbZ (COG5735), Psb27 (COG5736), PsbU (COG5737), PsbV (COG5738), PsbQ (COG5739), THF1 (COG5740), Ycf12 (COG5741)
